N(7)-methylguanine-tRNA biosynthesis in Anaeroplasma bactoclasticum

Class: tRNA modification. Proteins placed by automatic annotation (unreviewed entries).

Member: tRNA (guanine(46)-N(7))-methyltransferase (EC 2.1.1.33). Genes: trmB (EI71_00904, A0A397S4W6)
  guanosine(46) in tRNA + S-adenosyl-L-methionine = N(7)-methylguanosine(46) in tRNA + S-adenosyl-L-homocysteine [RHEA:42708]
